MapMan bin: RNA processing > mRNA silencing > miRNA pathway > miRNA uridylation and cytidylation > uridylyltransferase (HESO1)
Species: Trochodendron aralioides
Database: MapMan bin assignment (PLAZA 5.0)
Identifier: 16.9.2.9.1
Parent bin: RNA processing > mRNA silencing > miRNA pathway > miRNA uridylation and cytidylation

Genes assigned to this bin (2):
- TAR369G0879
- TAR623G1792
